EMBL GEMs Gramella portivictoriae DSM 23547: Nucleotides and nucleic acids
Organism: Gramella portivictoriae DSM 23547
5 reactions and 4 genes.
The model file names no subsystems; reactions are grouped by the subsystem or pathway that their identifiers have in BiGG, VMH, KEGG or MetaCyc, so a group may be only a fragment of its pathway.

1. 3  nucleotidase  guanosine 3  phosphate, EC 3.1.3.6
   H2O + 3'-GMP -> Guanosine + Phosphate  (cytosol)
   Genes: WP_026914986.1

2. Deoxycytidine kinase, EC 2.7.1.145, 2.7.1.213, 2.7.1.74
   ATP + Deoxycytidine -> ADP + DCMP + H+  (cytosol)
   Genes: WP_026914276.1

3. Deoxyinosine kinase
   ATP + Deoxyinosine -> ADP + DIMP  (cytosol)
   Genes: WP_026914206.1

4. Phosphoribosylaminoimidazole synthetase, EC 6.3.3.1
   ATP + 2-(Formamido)-N1-(5-phospho-D-ribosyl)acetamidine -> ADP + 5-amino-1-(5-phospho-D-ribosyl)imidazole + H+ + Phosphate  (cytosol)
   Genes: WP_026914403.1

5. Uricase, EC 1.7.3.3
   2 H2O + O2 + Urate -> Allantoin + CO2 + Hydrogen peroxide  (cytosol)